# Pentose and glucuronate interconversions - Pseudomonas trivialis
KEGG pathway ptv00040
Organism: Pseudomonas trivialis (Prokaryotes > Bacteria > other Gammaproteobacteria > Pseudomonas)
Derived from the reference map by orthology, which does not show that the pathway is active here.
Class: Metabolism > Carbohydrate metabolism

Reactions
UDP-glucose <=> UDP-glucuronate. UDP-glucose + H2O + 2 NAD+ <=> UDP-glucuronate + 2 NADH + 2 H+ (R00286, EC 1.1.1.22). Catalysed by UDPglucose 6-dehydrogenase: AA957_29305, AA957_26855.
D-Xylulose <=> D-Xylulose 5-phosphate. ATP + D-Xylulose <=> ADP + D-Xylulose 5-phosphate (R01639, EC 2.7.1.17). Catalysed by xylulokinase: AA957_00170, AA957_01555.
D-Glucose 1-phosphate => UDP-glucose. UTP + D-Glucose 1-phosphate <=> Diphosphate + UDP-glucose (R00289, EC 2.7.7.9). Catalysed by UTP--glucose-1-phosphate uridylyltransferase: AA957_29025.
D-Xylose => D-Xylonolactone. D-Xylose + NAD+ <=> D-Xylonolactone + NADH + H+ (R01429, EC 1.1.1.175). Catalysed by D-xylose 1-dehydrogenase: AA957_02950.
2,5-Dioxopentanoate => 2-Oxoglutarate. 2,5-Dioxopentanoate + NADP+ + H2O <=> 2-Oxoglutarate + NADPH + H+ (R00264, EC 1.2.1.26). Catalysed by 2,5-dioxopentanoate dehydrogenase: AA957_28670, AA957_02980.
2,5-Dioxopentanoate => 2-Oxoglutarate. 2,5-Dioxopentanoate + NAD+ + H2O <=> 2-Oxoglutarate + NADH + H+ (R11768, EC 1.2.1.-). Catalysed by alpha-ketoglutaric semialdehyde dehydrogenase: AA957_09715.
D-Xylose <=> D-Xylulose (R01432, EC 5.3.1.5). Catalysed by xylose isomerase: AA957_03090.
D-Ribulose 5-phosphate <=> D-Xylulose 5-phosphate (R01529, EC 5.1.3.1). Catalysed by ribulose-phosphate 3-epimerase: AA957_17205.
D-Ribulose <=> D-Ribulose 5-phosphate. ATP + D-Ribulose <=> ADP + D-Ribulose 5-phosphate (R01526, EC 2.7.1.16). Catalysed by ribulokinase: AA957_25020.
D-Ribulose 1-phosphate <=> Glycerone phosphate + Glycolaldehyde (R12696, EC 4.1.2.17). Catalysed by L-fuculose-phosphate aldolase: AA957_07075.
L-Ribulose <=> L-Ribulose 5-phosphate. ATP + L-Ribulose <=> ADP + L-Ribulose 5-phosphate (R02439, EC 2.7.1.16). Catalysed by ribulokinase: AA957_25020.
